UMP biosynthesis via de novo pathway in Streptomyces jeddahensis

Class: Pyrimidine metabolism. Proteins placed by automatic annotation (unreviewed entries).

Sub-pathway: (S)-dihydroorotate from bicarbonate
Step 1 of 3: carbamoyl-phosphate synthase (glutamine-hydrolyzing) (EC 6.3.5.5); glutaminase (EC 3.5.1.2). Genes: carA (STSP_28960, A0A177HSA4)
  hydrogencarbonate + L-glutamine + 2 ATP + H2O = carbamoyl phosphate + L-glutamate + 2 ADP + phosphate + 2 H(+) [RHEA:18633]
  L-glutamine + H2O = L-glutamate + NH4(+) [RHEA:15889]
Step 1 of 3: carbamoyl-phosphate synthase (glutamine-hydrolyzing) (EC 6.3.5.5); carbamoyl-phosphate synthase (ammonia) (EC 6.3.4.16). Genes: carB_1 (STSP_28950, A0A177HU69)
  hydrogencarbonate + L-glutamine + 2 ATP + H2O = carbamoyl phosphate + L-glutamate + 2 ADP + phosphate + 2 H(+) [RHEA:18633]
  hydrogencarbonate + NH4(+) + 2 ATP = carbamoyl phosphate + 2 ADP + phosphate + 2 H(+) [RHEA:18029]
Step 2 of 3: aspartate carbamoyltransferase (EC 2.1.3.2). Genes: pyrB (STSP_28990, A0A177HUF6)
  carbamoyl phosphate + L-aspartate = N-carbamoyl-L-aspartate + phosphate + H(+) [RHEA:20013]
Step 3 of 3: dihydroorotase (EC 3.5.2.3). Genes: pyrC (STSP_28980, A0A177HTD3)
  (S)-dihydroorotate + H2O = N-carbamoyl-L-aspartate + H(+) [RHEA:24296]

Sub-pathway: orotate from (S)-dihydroorotate (quinone route)
Step 1 of 1: dihydroorotate dehydrogenase (quinone) (EC 1.3.5.2). Genes: pyrD (STSP_28940, A0A177HS89)
  (S)-dihydroorotate + a quinone = orotate + a quinol [RHEA:30187]

Sub-pathway: UMP from orotate
Step 1 of 2: orotate phosphoribosyltransferase (EC 2.4.2.10). Genes: pyrE (STSP_50310, A0A177HL17)
  orotidine 5'-phosphate + diphosphate = orotate + 5-phospho-alpha-D-ribose 1-diphosphate [RHEA:10380]
Step 2 of 2: orotidine-5'-phosphate decarboxylase (EC 4.1.1.23). Genes: pyrF (STSP_28930, A0A177HRW7)
  orotidine 5'-phosphate + H(+) = UMP + CO2 [RHEA:11596]
